Isopentenyl diphosphate biosynthesis via DXP pathway in Streptomyces colonosanans

Class: Isoprenoid biosynthesis. Proteins placed by automatic annotation (unreviewed entries).

Sub-pathway: isopentenyl diphosphate from 1-deoxy-D-xylulose 5-phosphate
Step 1 of 6: 1-deoxy-D-xylulose-5-phosphate reductoisomerase (EC 1.1.1.267). Genes: dxr (BIV24_19710, A0A1S2P776)
  2-C-methyl-D-erythritol 4-phosphate + NADP(+) = 1-deoxy-D-xylulose 5-phosphate + NADPH + H(+) [RHEA:13717]
Step 2 of 6: 2-C-methyl-D-erythritol 4-phosphate cytidylyltransferase (EC 2.7.7.60). Genes: ispD (BIV24_01640, A0A1S2Q6J3)
  2-C-methyl-D-erythritol 4-phosphate + CTP + H(+) = 4-CDP-2-C-methyl-D-erythritol + diphosphate [RHEA:13429]
Step 3 of 6: 4-(cytidine 5'-diphospho)-2-C-methyl-D-erythritol kinase (EC 2.7.1.148). Genes: ispE (BIV24_00360, A0A1S2Q5Y4)
  4-CDP-2-C-methyl-D-erythritol + ATP = 4-CDP-2-C-methyl-D-erythritol 2-phosphate + ADP + H(+) [RHEA:18437]
Step 4 of 6: 2-C-methyl-D-erythritol 2,4-cyclodiphosphate synthase (EC 4.6.1.12). Genes: ispF (BIV24_01645, A0A1S2Q638)
  4-CDP-2-C-methyl-D-erythritol 2-phosphate = 2-C-methyl-D-erythritol 2,4-cyclic diphosphate + CMP [RHEA:23864]
Step 5 of 6: (E)-4-hydroxy-3-methylbut-2-enyl-diphosphate synthase (flavodoxin) (EC 1.17.7.3). Genes: ispG (BIV24_27665, A0A1S2NWU2), ispG (BIV24_19700, A0A1S2P6U3)
  (2E)-4-hydroxy-3-methylbut-2-enyl diphosphate + oxidized [flavodoxin] + H2O + 2 H(+) = 2-C-methyl-D-erythritol 2,4-cyclic diphosphate + reduced [flavodoxin] [RHEA:43604]
Step 6 of 6: 4-hydroxy-3-methylbut-2-enyl diphosphate reductase (EC 1.17.7.4). Genes: ispH (BIV24_25535, A0A1S2NZS8)
  dimethylallyl diphosphate + 2 oxidized [2Fe-2S]-[ferredoxin] + H2O = (2E)-4-hydroxy-3-methylbut-2-enyl diphosphate + 2 reduced [2Fe-2S]-[ferredoxin] + 2 H(+) [RHEA:24825]
  isopentenyl diphosphate + 2 oxidized [2Fe-2S]-[ferredoxin] + H2O = (2E)-4-hydroxy-3-methylbut-2-enyl diphosphate + 2 reduced [2Fe-2S]-[ferredoxin] + 2 H(+) [RHEA:24488]
